L-threonine biosynthesis in Claviceps purpurea 20.1

Class: Amino-acid biosynthesis. Proteins placed by automatic annotation (unreviewed entries).

Sub-pathway: L-threonine from L-aspartate
Step 2 of 5: aspartate-semialdehyde dehydrogenase (EC 1.2.1.11). Genes: CPUR_05153 (M1VWH9)
  L-aspartate 4-semialdehyde + phosphate + NADP(+) = 4-phospho-L-aspartate + NADPH + H(+) [RHEA:24284]
Step 3 of 5: homoserine dehydrogenase (EC 1.1.1.3). Genes: CPUR_04240 (M1VVZ7)
  L-homoserine + NADP(+) = L-aspartate 4-semialdehyde + NADPH + H(+) [RHEA:15761]
Step 4 of 5: homoserine kinase (EC 2.7.1.39). Genes: CPUR_01697 (M1W736)
  L-homoserine + ATP = O-phospho-L-homoserine + ADP + H(+) [RHEA:13985]
Step 5 of 5: threonine synthase (EC 4.2.3.1). Genes: CPUR_00365 (M1VY29)
  O-phospho-L-homoserine + H2O = L-threonine + phosphate [RHEA:10840]
